Transport, extracellular in Shewanella pealeana ATCC 700345
Subsystem of EMBL GEMs Shewanella pealeana ATCC 700345, a genome-scale metabolic model of Shewanella pealeana ATCC 700345. It holds 46 reactions and 39 genes.
The model file names no subsystems; reactions are grouped by the subsystem or pathway that their identifiers have in BiGG, VMH, KEGG or MetaCyc, so a group may be only a fragment of its pathway.

1. Acetaldehyde reversible transport (ACALDt)
   Acetaldehyde [extracellular space] ⇌ Acetaldehyde [cytosol]
   Genes: none (spontaneous)

2. L alanine reversible transport via proton symport (ALAt2r)
   L-Alanine [extracellular space] + H+ [extracellular space] ⇌ L-Alanine [cytosol] + H+ [cytosol]
   Genes: WP_012154335.1 or WP_012156927.1

3. Alanine-Sodium symporter (ALAt4)
   L-Alanine [extracellular space] + Sodium [extracellular space] → L-Alanine [cytosol] + Sodium [cytosol]
   Genes: WP_012153978.1 or WP_012156927.1

4. ARGtiDF (ARGt5r)
   L-Arginine [extracellular space] ⇌ L-Arginine [cytosol]
   Genes: WP_012154954.1

5. Aspartate transport via proton symport (2 H) (ASPt2_2)
   L-Aspartate [extracellular space] + 2 H+ [extracellular space] → L-Aspartate [cytosol] + 2 H+ [cytosol]
   Genes: WP_041411140.1

6. L-asparate transport via proton symport (3 H) (ASPt2_3)
   L-Aspartate [extracellular space] + 3 H+ [extracellular space] → L-Aspartate [cytosol] + 3 H+ [cytosol]
   Genes: WP_012153948.1

7. Benzoate transport (diffusion) (BZt)
   Benzoate [extracellular space] ⇌ Benzoate [cytosol]
   Genes: none (spontaneous)

8. Choline transport via proton symport (CHLt2)
   Choline [extracellular space] + H+ [extracellular space] ⇌ Choline [cytosol] + H+ [cytosol]
   Genes: WP_012155967.1 or WP_012157049.1 or WP_012157259.1

9. CO2 transporter via diffusion (CO2t)
   CO2 [extracellular space] ⇌ CO2 [cytosol]
   Genes: none (spontaneous)

10. Carnitine/butyrobetaine antiporter (CRNt7)
   Gamma-butyrobetaine [cytosol] + L-Carnitine [extracellular space] → L-Carnitine [cytosol] + Gamma-butyrobetaine [extracellular space]
   Genes: WP_012157228.1

11. Deoxyadenosine transport in via proton symport (DADNt2)
   Deoxyadenosine [extracellular space] + H+ [extracellular space] → Deoxyadenosine [cytosol] + H+ [cytosol]
   Genes: WP_012156271.1

12. Deoxycytidine transport in via proton symport (DCYTt2)
   Deoxycytidine [extracellular space] + H+ [extracellular space] → Deoxycytidine [cytosol] + H+ [cytosol]
   Genes: WP_012156271.1

13. D lactate transport via proton symport (D_LACt2)
   H+ [extracellular space] + D-Lactate [extracellular space] ⇌ H+ [cytosol] + D-Lactate [cytosol]
   Genes: WP_012156215.1

14. Deoxyuridine transport in via proton symport (DURIt2)
   Deoxyuridine [extracellular space] + H+ [extracellular space] → Deoxyuridine [cytosol] + H+ [cytosol]
   Genes: WP_012156271.1

15. Ethanolamine transport via diffusion  extracellular (ETHAt)
   Ethanolamine [extracellular space] ⇌ Ethanolamine [cytosol]

16. Formate transport via diffusion (FORt)
   Formate [extracellular space] ⇌ Formate [cytosol]
   Genes: WP_086024359.1

17. Fumarate transport via proton symport (2 H) (FUMt2_2)
   Fumarate [extracellular space] + 2 H+ [extracellular space] → Fumarate [cytosol] + 2 H+ [cytosol]
   Genes: WP_041411140.1

18. Fumarate transport via proton symport (3 H) (FUMt2_3)
   Fumarate [extracellular space] + 3 H+ [extracellular space] → Fumarate [cytosol] + 3 H+ [cytosol]
   Genes: WP_012153948.1

19. D-glucose transport in via proton symport (GLCt2)
   D-Glucose [extracellular space] + H+ [extracellular space] → D-Glucose [cytosol] + H+ [cytosol]
   Genes: WP_012154362.1

20. Glycine reversible transport via proton symport (GLYt2r)
   Glycine [extracellular space] + H+ [extracellular space] ⇌ Glycine [cytosol] + H+ [cytosol]
   Genes: WP_012154335.1 or WP_012156927.1 or WP_012157049.1

21. Guanine reversible transport via proton symport (GUAt2r)
   Guanine [extracellular space] + H+ [extracellular space] → Guanine [cytosol] + H+ [cytosol]
   Genes: WP_012156857.1

22. H2O transport via diffusion (H2Ot)
   H2O [extracellular space] ⇌ H2O [cytosol]
   Genes: WP_012154248.1 (can also be spontaneous)

23. H2St
   Hydrogen sulfide [extracellular space] ⇌ Hydrogen sulfide [cytosol]
   Genes: none (spontaneous)

24. Hypoxanthine reversible transport via proton symport (HXANt2r)
   H+ [extracellular space] + Hypoxanthine [extracellular space] → H+ [cytosol] + Hypoxanthine [cytosol]
   Genes: WP_012156857.1

25. Indole transport via proton symport, reversible (INDOLEt2r)
   H+ [extracellular space] + Indole [extracellular space] ⇌ H+ [cytosol] + Indole [cytosol]
   Genes: WP_012157185.1

26. Potassium reversible transport  via proton symport (Kt2r)
   H+ [extracellular space] + Potassium [extracellular space] → H+ [cytosol] + Potassium [cytosol]
   Genes: WP_012153298.1 or WP_012153302.1 or WP_012156090.1 or WP_041411069.1

27. LYStiDF (LYSt5r)
   L-Lysine [extracellular space] ⇌ L-Lysine [cytosol]
   Genes: WP_012154954.1

28. Malate transport via proton symport (2 H) (MALt2_2)
   2 H+ [extracellular space] + L-Malate [extracellular space] → 2 H+ [cytosol] + L-Malate [cytosol]
   Genes: WP_041411140.1

29. Malate transport via proton symport (3 H) (MALt2_3)
   3 H+ [extracellular space] + L-Malate [extracellular space] → 3 H+ [cytosol] + L-Malate [cytosol]
   Genes: WP_012153948.1

30. Melibiose transport in via symport (MELIBt2)
   H+ [extracellular space] + Melibiose [extracellular space] → H+ [cytosol] + Melibiose [cytosol]

31. Sodium proton antiporter  HNA is 11 (NAt3_1)
   Sodium [cytosol] + H+ [extracellular space] → H+ [cytosol] + Sodium [extracellular space]
   Genes: WP_012156076.1 or WP_012156497.1 or WP_012156498.1 or WP_012156501.1 or WP_012157414.1 or WP_041410829.1 or WP_041411240.1

32. Sodium proton antiporter (H:NA is 1.5) (NAt3_15)
   2 Sodium [cytosol] + 3 H+ [extracellular space] → 3 H+ [cytosol] + 2 Sodium [extracellular space]
   Genes: WP_012155671.1 or WP_012155801.1

33. Ammonia reversible transport (NH4t)
   Ammonium [extracellular space] ⇌ Ammonium [cytosol]
   Genes: WP_012154095.1 (can also be spontaneous)

34. O2 transport  diffusion (O2t)
   O2 [extracellular space] ⇌ O2 [cytosol]
   Genes: none (spontaneous)

35. Ornithine transport via diffusion (ORNt)
   Ornithine [extracellular space] ⇌ Ornithine [cytosol]
   Genes: WP_012154954.1

36. Phosphate reversible transport via symport (PIt2r)
   H+ [extracellular space] + Phosphate [extracellular space] ⇌ H+ [cytosol] + Phosphate [cytosol]
   Genes: WP_012155889.1 or WP_012156686.1

37. Pantothenate sodium symporter (PNTOt4)
   Sodium [extracellular space] + (R)-Pantothenate [extracellular space] ⇌ Sodium [cytosol] + (R)-Pantothenate [cytosol]
   Genes: WP_041410896.1

38. Na+/Proline-L symporter (PROt4)
   Sodium [extracellular space] + L-Proline [extracellular space] → Sodium [cytosol] + L-Proline [cytosol]
   Genes: WP_012155834.1

39. L-serine via sodium symport (SERt4)
   Sodium [extracellular space] + L-Serine [extracellular space] → Sodium [cytosol] + L-Serine [cytosol]
   Genes: WP_012154715.1

40. Spermidine transport out via proton antiport (SPMDt3)
   Spermidine [cytosol] + H+ [extracellular space] → H+ [cytosol] + Spermidine [extracellular space]
   Genes: WP_012153836.1

41. Succinate transport via proton symport (2 H) (SUCCt2_2)
   2 H+ [extracellular space] + Succinate [extracellular space] → 2 H+ [cytosol] + Succinate [cytosol]
   Genes: WP_041411140.1

42. Succinate transport via proton symport (SUCCt2r)
   H+ [extracellular space] + Succinate [extracellular space] ⇌ H+ [cytosol] + Succinate [cytosol]
   Genes: WP_012154038.1

43. Succintate transport via proton symport (3 H) (SUCCt2_3)
   3 H+ [extracellular space] + Succinate [extracellular space] → 3 H+ [cytosol] + Succinate [cytosol]
   Genes: WP_012153948.1

44. L-threonine  via sodium symport (THRt4)
   Sodium [extracellular space] + L-Threonine [extracellular space] → Sodium [cytosol] + L-Threonine [cytosol]
   Genes: WP_012154715.1

45. Uracil transport via facilated diffusion (URAt)
   Uracil [extracellular space] ⇌ Uracil [cytosol]
   Genes: WP_012155205.1

46. Uridine transport in via proton symport (URIt2)
   H+ [extracellular space] + Uridine [extracellular space] → H+ [cytosol] + Uridine [cytosol]
   Genes: WP_012156271.1